Heme O biosynthesis in Thermoactinomyces daqus

Class: Porphyrin-containing compound metabolism. Proteins placed by automatic annotation (unreviewed entries).

Sub-pathway: heme O from protoheme
Step 1 of 1: heme o synthase (EC 2.5.1.141). Genes: ctaB (H1164_10775, A0A7W1XB57), ctaB (H1164_12010, A0A7W2AIT9)
  heme b + (2E,6E)-farnesyl diphosphate + H2O = Fe(II)-heme o + diphosphate [RHEA:28070]
